RNA polymerase in Candidatus Portiera aleyrodidarum BT-QVLC

Genome GCF_000298385.1 (Gammaproteobacteria); 4 of 16 orthologous groups present.

- RpoA, DNA-directed RNA polymerase, alpha subunit/40 kD subunit (COG0202): PAQ_RS00515 (WP_202947206.1, 330 aa)
- RpoB, DNA-directed RNA polymerase, beta subunit/140 kD subunit (COG0085): PAQ_RS00360 (WP_014943227.1, 1355 aa)
- RpoC, DNA-directed RNA polymerase, beta' subunit/160 kD subunit (COG0086): PAQ_RS00365 (WP_014894984.1, 1372 aa)
- RpoD, DNA-directed RNA polymerase, sigma subunit (sigma70/sigma32) (COG0568): PAQ_RS00565 (WP_014895025.1, 280 aa)
Not found in this genome: RpoE (COG1595), RpoE (COG3343), RpoEps (COG5503), RpoF (COG1460), RpoN (COG1508), RpoZ (COG1758), FliA (COG1191), RPB5 (COG2012), RPB7 (COG1095), RPB9 (COG1594), RPB11 (COG1761), RPC10 (COG1996)
